DNA replication in Sphingomonas rubra

Class: Genetic information processing. Proteins placed by automatic annotation (unreviewed entries).

Member: ribonucleoside-diphosphate reductase (EC 1.17.4.1). Genes: SAMN04488241_102116 (A0A1I5QKA6), SAMN04488241_102120 (A0A1I5QKH3)
  a 2'-deoxyribonucleoside 5'-diphosphate + [thioredoxin]-disulfide + H2O = a ribonucleoside 5'-diphosphate + [thioredoxin]-dithiol [RHEA:23252]
